Benzoate degradation - Anaerosinus gibii
KEGG pathway sgbi00362
Organism: Anaerosinus gibii (Prokaryotes > Bacteria > other Bacillota > Anaerosinus)
Genes are placed on KEGG's reference pathway by orthology. The organism may not use every step.
Only part of this genome's gene assignments is listed here.
Class: Metabolism > Xenobiotics biodegradation and metabolism

Reactions
Glutaconyl-1-CoA => Crotonoyl-CoA. Glutaconyl-1-CoA <=> Crotonoyl-CoA + CO2 (R03028, EC 1.3.8.6, 7.2.4.5). Catalysed by carboxybiotin decarboxylase: P3F81_00175, P3F81_08720.
